Protein lipoylation via endogenous pathway in Cystobacter ferrugineus

Class: Protein modification. Proteins placed by automatic annotation (unreviewed entries).

Sub-pathway: protein N(6)-(lipoyl)lysine from octanoyl-[acyl-carrier-protein]
Step 1 of 2: lipoyl(octanoyl) transferase (EC 2.3.1.181). Genes: lipB (BON30_42935, A0A1L9AX31)
  octanoyl-[ACP] + L-lysyl-[protein] = N(6)-octanoyl-L-lysyl-[protein] + holo-[ACP] + H(+) [RHEA:17665]
Step 2 of 2: lipoyl synthase (EC 2.8.1.8). Genes: lipA (BON30_42920, A0A1L9AX29)
  [[Fe-S] cluster scaffold protein carrying a second [4Fe-4S](2+) cluster] + N(6)-octanoyl-L-lysyl-[protein] + 2 oxidized [2Fe-2S]-[ferredoxin] + 2 S-adenosyl-L-methionine + 4 H(+) = [[Fe-S] cluster scaffold protein] + N(6)-[(R)-dihydrolipoyl]-L-lysyl-[protein] + 4 Fe(3+) + 2 hydrogen sulfide + 2 5'-deoxyadenosine + 2 L-methionine + 2 reduced [2Fe-2S]-[ferredoxin] [RHEA:16585]
